Organism: Desulfurococcaceae archaeon MEX13E-LK6-19, genome GCA_029637525.1 (Crenarchaeota); 1 of 11 orthologous groups of one pathway present.

- IlvA, Threonine deaminase (COG1171; EC 4.3.1.19): J4526_00265 (WFO76253.1, 400 aa)
Not found in this genome: IlvB (COG0028), IlvH (COG0440), IlvC (COG0059), IlvD (COG0129), LeuA (COG0119), LeuC (COG0065), LeuD (COG0066), IlvE (COG0115), AspB (COG0436), TyrB (COG1448)

Pathway or system: Isoleucine, leucine, valine biosynthesis.
